Membrane Lipid Metabolism in Entomoplasma luminosum ATCC 49195
Subsystem of EMBL GEMs Entomoplasma luminosum ATCC 49195, a genome-scale metabolic model of Entomoplasma luminosum ATCC 49195. It holds 7 reactions.
The model file names no subsystems; reactions are grouped by the subsystem or pathway that their identifiers have in BiGG, VMH, KEGG or MetaCyc, so a group may be only a fragment of its pathway.

1. Acetyl-CoA C-acetyltransferase, EC 2.3.1.9
   2 Acetyl-CoA <=> Acetoacetyl-CoA + CoA  (cytosol)

2. Acetyl-CoA carboxylase, EC 6.4.1.2
   Acetyl-CoA + ATP + Bicarbonate => ADP + H+ + Malonyl-CoA + Phosphate  (cytosol)

3. Malonyl-CoA-ACP transacylase, EC 2.3.1.86
   Acyl carrier protein + Malonyl-CoA <=> CoA + Malonyl-[acyl-carrier protein]  (cytosol)

4. Fatty acid biosynthesis (n-C14:0)
   Acetoacetyl-ACP + 17 H+ + 5 Malonyl-[acyl-carrier protein] + 12 NADPH => 5 Acyl carrier protein + 5 CO2 + 6 H2O + Myristoyl-ACP (n-C14:0ACP) + 12 NADP+  (cytosol)

5. Beta-ketoacyl-ACP synthase (2), EC 2.3.1.180
   Acetyl-CoA + H+ + Malonyl-[acyl-carrier protein] => Acetoacetyl-ACP + CO2 + CoA  (cytosol)

6. Acyl-CoA dehydrogenase (hexadecanoyl-CoA), EC 1.3.99.3
   FAD + Palmitoyl-CoA (n-C16:0CoA) <=> FADH2 + Trans-Hexadec-2-enoyl-CoA  (cytosol)

7. 3-cis-2-trans-enoyl-CoA isomerase, EC 5.3.3.8
   Hexadecenoyl-CoA (n-C16:1CoA) <=> Trans-Hexadec-2-enoyl-CoA  (cytosol)